A KEGG organism pathway
Organism: Mycoplasma capricolum subsp. capripneumoniae F38 (Prokaryotes > Bacteria > Mycoplasmatota > Mycoplasma)
Projected from a reference pathway through KEGG orthologs, so not all of it need apply to this organism.

## Genes
pcrA (MCCPF38_00833): ATP-dependent DNA helicase PcrA [K03657; EC 5.6.2.4]
xseA (MCCPF38_00077): Exodeoxyribonuclease 7 large subunit [K03601; EC 3.1.11.6]
xseB (MCCPF38_00076): Exodeoxyribonuclease 7 small subunit [K03602; EC 3.1.11.6]
ssb_1 (MCCPF38_00028): Single-stranded DNA-binding protein ssb [K03111]
ssb_2 (MCCPF38_00330): Single-stranded DNA-binding protein ssb [K03111]
dnaE (MCCPF38_00745): DNA polymerase III subunit alpha [K02337; EC 2.7.7.7]
polC (MCCPF38_00415): DNA polymerase III PolC-type [K03763; EC 2.7.7.7]
dnaN (MCCPF38_00002): DNA polymerase III subunit beta [K02338; EC 2.7.7.7]
dnaX (MCCPF38_00009): DNA polymerase III subunit tau [K02343; EC 2.7.7.7]
MCCPF38_00905: DNA polymerase III subunit delta [K02340; EC 2.7.7.7]
MCCPF38_00012: DNA polymerase III subunit delta' [K02341; EC 2.7.7.7]
ligA (MCCPF38_00828): DNA ligase [K01972; EC 6.5.1.2]
dpnM (MCCPF38_00431): Modification methylase DpnIIA [K06223; EC 2.1.1.72]
MCCPF38_00356: D12 class N6 adenine-specific DNA methyltransferase [K06223; EC 2.1.1.72]

The pathway described above: Mismatch repair - Mycoplasma capricolum subsp. capripneumoniae F38
KEGG pathway mcap03430
Class: Genetic Information Processing > Replication and repair
